Pathway: Starch and sucrose metabolism - Micromonospora sp. HM134
KEGG pathway mich00500
Organism: Micromonospora sp. HM134 (Prokaryotes > Bacteria > Actinomycetota > Micromonospora)
Genes are placed on KEGG's reference pathway by orthology. The organism may not use every step.
Class: Metabolism > Carbohydrate metabolism

Glycogen biosynthesis, glucose-1P => glycogen/starch (module M00854, complete in this genome)
(1) D-Glucose 1-phosphate => UDP-glucose. UTP + D-Glucose 1-phosphate <=> Diphosphate + UDP-glucose (R00289, EC 2.7.7.9). Catalysed by UTP--glucose-1-phosphate uridylyltransferase: FJK98_03765.
(2) UDP-glucose => Amylose. UDP-glucose + Amylose <=> UDP + Amylose (R00292, EC 2.4.1.11). Catalysed by glycogen synthase: FJK98_19840, FJK98_22545.
(3) From the substrate of step 1: D-Glucose 1-phosphate => ADP-glucose. ATP + D-Glucose 1-phosphate <=> Diphosphate + ADP-glucose (R00948, EC 2.7.7.27). Catalysed by glucose-1-phosphate adenylyltransferase: glgC (FJK98_09880).
(4) ADP-glucose => Amylose. Reaction R02421. No gene is listed for this step.
(5) Amylose <=> Starch (R02110, EC 2.4.1.18). Catalysed by 1,4-alpha-glucan branching enzyme: glgB (FJK98_09830).

Trehalose biosynthesis, D-glucose-1P => trehalose (module M00565, partly present)
(1) D-Glucose 1-phosphate => ADP-glucose. Reaction R00948 (glgC), as in step 3 of module M00854.
(2) ADP-glucose => Amylose. Reaction R02421. No gene is listed for this step.
(3) Amylose => Starch. Reaction R02110 (glgB), as in step 5 of module M00854.
(4) Starch => Maltodextrin. Starch + n H2O <=> (n+1) Maltodextrin (R11261, EC 3.2.1.68). Catalysed by isoamylase: glgX (FJK98_19835).
(5) Maltodextrin <=> 1-alpha-D-[(1->4)-alpha-D-Glucosyl](n-1)-alpha-D-glucopyranoside (R01824, EC 5.4.99.15). Catalysed by (1->4)-alpha-D-glucan 1-alpha-D-glucosylmutase: treY (FJK98_19830).
(6) 1-alpha-D-[(1->4)-alpha-D-Glucosyl](n-1)-alpha-D-glucopyranoside => alpha,alpha-Trehalose. 1-alpha-D-[(1->4)-alpha-D-Glucosyl](n-1)-alpha-D-glucopyranoside + H2O <=> alpha,alpha-Trehalose + Maltodextrin (R11256, EC 3.2.1.141). Catalysed by maltooligosyltrehalose trehalohydrolase: treZ (FJK98_19825).

Further reactions
D-Glucose 1-phosphate <=> D-Glucose 6-phosphate (R08639, EC 5.4.2.2). Catalysed by phosphoglucomutase: FJK98_09885.
D-Glucose => D-Glucose 6-phosphate. ATP + D-Glucose <=> ADP + D-Glucose 6-phosphate (R00299, EC 2.7.1.2). Catalysed by glucokinase: FJK98_24115, FJK98_30060, FJK98_07070.
alpha,alpha-Trehalose => D-Glucose + beta-D-Glucose 1-phosphate. alpha,alpha-Trehalose + Orthophosphate <=> D-Glucose + beta-D-Glucose 1-phosphate (R02727, EC 2.4.1.64). Catalysed by alpha,alpha-trehalose phosphorylase: FJK98_01215, FJK98_02925.
D-Glucose 6-phosphate <=> D-Fructose 6-phosphate (R00771, EC 5.3.1.9). Catalysed by glucose-6-phosphate isomerase: FJK98_15855; glucose/mannose-6-phosphate isomerase: FJK98_05195.
UDP-glucose + D-Glucose 6-phosphate => alpha,alpha'-Trehalose 6-phosphate. UDP-glucose + alpha-D-Glucose 6-phosphate <=> UDP + alpha,alpha'-Trehalose 6-phosphate (R02737, EC 2.4.1.15). Catalysed by trehalose 6-phosphate synthase: FJK98_24095, FJK98_26220.
alpha,alpha'-Trehalose 6-phosphate => alpha,alpha-Trehalose. alpha,alpha'-Trehalose 6-phosphate + H2O <=> alpha,alpha-Trehalose + Orthophosphate (R02778, EC 3.1.3.12). Catalysed by trehalose 6-phosphate phosphatase: otsB (FJK98_04570).
D-Glucose 1-phosphate + ADP-glucose => alpha-Maltose 1-phosphate. ADP-glucose + D-Glucose 1-phosphate <=> ADP + alpha-Maltose 1-phosphate (R11530, EC 2.4.1.342). Catalysed by alpha-maltose-1-phosphate synthase: glgA (FJK98_09875).
Cellulose => Cellobiose. Cellulose + H2O <=> Cellulose + Cellobiose (R02886, EC 3.2.1.91). Catalysed by cellulose 1,4-beta-cellobiosidase: FJK98_26715, FJK98_23445.
Cellobiose => D-Glucose. Cellobiose + H2O <=> 2 D-Glucose (R00306, EC 3.2.1.21). Catalysed by beta-glucosidase: FJK98_17830; beta-glucosidase: FJK98_12545, FJK98_13200, FJK98_22445, FJK98_29610, FJK98_24880, FJK98_08690.
Cellulose => Cellodextrin. Cellulose + H2O <=> Cellulose + Cellodextrin (R11307, EC 3.2.1.4). Catalysed by endoglucanase: FJK98_13340, FJK98_14755, FJK98_16670, FJK98_17945, FJK98_21535, FJK98_21275, FJK98_08170, FJK98_08725, FJK98_10205, FJK98_03235.
Cellodextrin => Cellobiose + D-Glucose. Cellodextrin + (n-2) H2O <=> (n-2) D-Glucose + Cellobiose (R02887, EC 3.2.1.21). Catalysed by beta-glucosidase: FJK98_17830; beta-glucosidase: FJK98_12545, FJK98_13200, FJK98_22445, FJK98_29610, FJK98_24880, FJK98_08690.
Cellodextrin <=> Cellobiose (R11308, EC 3.2.1.4, 3.2.1.91). Catalysed by endoglucanase: FJK98_13340, FJK98_14755, FJK98_16670, FJK98_17945, FJK98_21535, FJK98_21275, FJK98_08170, FJK98_08725, FJK98_10205, FJK98_03235; cellulose 1,4-beta-cellobiosidase: FJK98_26715, FJK98_23445.
Starch <=> Dextrin + Maltose (R02112, EC 3.2.1.1). Catalysed by alpha-amylase: FJK98_18225; maltose alpha-D-glucosyltransferase / alpha-amylase: FJK98_27095.
Maltose => D-Glucose. Maltose + H2O <=> 2 D-Glucose (R00028, EC 3.2.1.20). Catalysed by alpha-glucosidase: FJK98_13375, FJK98_26610, FJK98_04155, FJK98_04180.
Maltose <=> alpha,alpha-Trehalose (R01557, EC 5.4.99.16). Catalysed by maltose alpha-D-glucosyltransferase / alpha-amylase: FJK98_27095.
Maltodextrin => Maltose. Maltodextrin + H2O <=> Maltose (R11262, EC 3.2.1.1). Catalysed by alpha-amylase: FJK98_18225; maltose alpha-D-glucosyltransferase / alpha-amylase: FJK98_27095.
Sucrose => D-Glucose + D-Fructose. Sucrose + H2O <=> D-Fructose + D-Glucose (R00801, EC 3.2.1.20, 3.2.1.26). Catalysed by alpha-glucosidase: FJK98_13375, FJK98_26610, FJK98_04155, FJK98_04180; beta-fructofuranosidase: FJK98_14815.
D-Fructose => D-Fructose 6-phosphate. ATP + D-Fructose <=> ADP + D-Fructose 6-phosphate (R00760, EC 2.7.1.4). Catalysed by fructokinase: FJK98_22770.
Sucrose 6-phosphate => D-Fructose + D-Glucose 6-phosphate. Sucrose 6-phosphate + H2O <=> D-Fructose + D-Glucose 6-phosphate (R03921, EC 3.2.1.26). Catalysed by beta-fructofuranosidase: FJK98_14815.
beta-D-Glucoside => D-Glucose. beta-D-Glucoside + H2O <=> D-Glucose + ROH (R03527, EC 3.2.1.21). Catalysed by beta-glucosidase: FJK98_17830; beta-glucosidase: FJK98_12545, FJK98_13200, FJK98_22445, FJK98_29610, FJK98_24880, FJK98_08690.

Modules complete in this genome
Glycogen biosynthesis, glucose-1P => glycogen/starch (M00854)
